EMBL GEMs Belnapia moabensis DSM 16746: Cell Envelope Biosynthesis
Organism: Belnapia moabensis DSM 16746
121 reactions and 54 genes.
The model file names no subsystems; reactions are grouped by the subsystem or pathway that their identifiers have in BiGG, VMH, KEGG or MetaCyc, so a group may be only a fragment of its pathway.

- Acetoacetyl-ACP + H+ + Nicotinamide adenine dinucleotide phosphate - reduced ⇌ (3R)-3-Hydroxyacyl-[acyl-carrier protein] + Nicotinamide adenine dinucleotide phosphate in the cytosol. 3-oxoacyl-[acyl-carrier-protein] reductase (n-C4:0) (EC 1.1.1.100), encoded by WP_043338038.1 or WP_043338079.1 or WP_043338586.1 or WP_043338862.1 or WP_043339396.1 or WP_043339463.1 or WP_043339832.1.
- (3R)-3-Hydroxyacyl-[acyl-carrier protein] → But-2-enoyl-[acyl-carrier protein] + H2O in the cytosol. 3-hydroxyacyl-[acyl-carrier-protein] dehydratase (n-C4:0) (EC 4.2.1.58), encoded by WP_043334825.1 or WP_043338130.1.
- But-2-enoyl-[acyl-carrier protein] + H+ + Nicotinamide adenine dinucleotide - reduced → Butyryl-ACP (n-C4:0ACP) + Nicotinamide adenine dinucleotide in the cytosol. Enoyl-[acyl-carrier-protein] reductase (NADH) (n-C4:0) (EC 2.3.1.-), encoded by WP_043337916.1 or WP_043341115.1.
- Butyryl-ACP (n-C4:0ACP) + H+ + Malonyl-[acyl-carrier protein] → 3-Oxohexanoyl-[acyl-carrier protein] + Acyl carrier protein + CO2 in the cytosol. 3-oxoacyl-[acyl-carrier-protein] synthase (n-C6:0) (EC 2.3.1.86), encoded by WP_043338031.1 or WP_043341275.1 or WP_043341469.1.
- 3-Oxohexanoyl-[acyl-carrier protein] + H+ + Nicotinamide adenine dinucleotide phosphate - reduced ⇌ (R)-3-Hydroxyhexanoyl-[acyl-carrier protein] + Nicotinamide adenine dinucleotide phosphate in the cytosol. 3-oxoacyl-[acyl-carrier-protein] reductase (n-C6:0) (EC 2.3.1.86), encoded by WP_043338038.1 or WP_043338079.1 or WP_043338586.1 or WP_043338862.1 or WP_043339396.1 or WP_043339463.1 or WP_043339832.1.
- (R)-3-Hydroxyhexanoyl-[acyl-carrier protein] → H2O + Trans-Hex-2-enoyl-[acyl-carrier protein] in the cytosol. 3-hydroxyacyl-[acyl-carrier-protein] dehydratase (n-C6:0) (EC 4.2.1.59), encoded by WP_043334825.1 or WP_043338130.1.
- H+ + Nicotinamide adenine dinucleotide - reduced + Trans-Hex-2-enoyl-[acyl-carrier protein] → Hexanoyl-ACP (n-C6:0ACP) + Nicotinamide adenine dinucleotide in the cytosol. Enoyl-[acyl-carrier-protein] reductase (NADH) (n-C6:0) (EC 2.3.1.-), encoded by WP_043337916.1 or WP_043341115.1.
- H+ + Hexanoyl-ACP (n-C6:0ACP) + Malonyl-[acyl-carrier protein] → 3-Oxooctanoyl-[acyl-carrier protein] + Acyl carrier protein + CO2 in the cytosol. 3-oxoacyl-[acyl-carrier-protein] synthase (n-C8:0) (EC 2.3.1.86), encoded by WP_043338031.1 or WP_043341275.1 or WP_043341469.1.
- 3-Oxooctanoyl-[acyl-carrier protein] + H+ + Nicotinamide adenine dinucleotide phosphate - reduced ⇌ (R)-3-Hydroxyoctanoyl-[acyl-carrier protein] + Nicotinamide adenine dinucleotide phosphate in the cytosol. 3-oxoacyl-[acyl-carrier-protein] reductase (n-C8:0) (EC 2.3.1.86), encoded by WP_043338038.1 or WP_043338079.1 or WP_043338586.1 or WP_043338862.1 or WP_043339396.1 or WP_043339463.1 or WP_043339832.1.
- (R)-3-Hydroxyoctanoyl-[acyl-carrier protein] → H2O + Trans-Oct-2-enoyl-[acyl-carrier protein] in the cytosol. 3-hydroxyacyl-[acyl-carrier-protein] dehydratase (n-C8:0) (EC 4.2.1.59), encoded by WP_043334825.1 or WP_043338130.1.
- H+ + Nicotinamide adenine dinucleotide - reduced + Trans-Oct-2-enoyl-[acyl-carrier protein] → Nicotinamide adenine dinucleotide + Octanoyl-ACP (n-C8:0ACP) in the cytosol. Enoyl-[acyl-carrier-protein] reductase (NADH) (n-C8:0) (EC 2.3.1.-), encoded by WP_043337916.1 or WP_043341115.1.
- H+ + Malonyl-[acyl-carrier protein] + Octanoyl-ACP (n-C8:0ACP) → 3-Oxodecanoyl-[acyl-carrier protein] + Acyl carrier protein + CO2 in the cytosol. 3-oxoacyl-[acyl-carrier-protein] synthase (n-C10:0) (EC 2.3.1.86), encoded by WP_043338031.1 or WP_043341275.1 or WP_043341469.1.
- 3-Oxodecanoyl-[acyl-carrier protein] + H+ + Nicotinamide adenine dinucleotide phosphate - reduced ⇌ (R)-3-Hydroxydecanoyl-[acyl-carrier protein] + Nicotinamide adenine dinucleotide phosphate in the cytosol. 3-oxoacyl-[acyl-carrier-protein] reductase (n-C10:0) (EC 2.3.1.86), encoded by WP_043338038.1 or WP_043338079.1 or WP_043338586.1 or WP_043338862.1 or WP_043339396.1 or WP_043339463.1 or WP_043339832.1.
- (R)-3-Hydroxydecanoyl-[acyl-carrier protein] → H2O + Trans-Dec-2-enoyl-[acyl-carrier protein] in the cytosol. 3-hydroxyacyl-[acyl-carrier-protein] dehydratase (n-C10:0) (EC 4.2.1.59), encoded by WP_043334825.1 or WP_043338130.1.
- H+ + Nicotinamide adenine dinucleotide - reduced + Trans-Dec-2-enoyl-[acyl-carrier protein] → Decanoyl-ACP (n-C10:0ACP) + Nicotinamide adenine dinucleotide in the cytosol. Enoyl-[acyl-carrier-protein] reductase (NADH) (n-C10:0) (EC 2.3.1.-), encoded by WP_043337916.1 or WP_043341115.1.
- Decanoyl-ACP (n-C10:0ACP) + H+ + Malonyl-[acyl-carrier protein] → 3-Oxododecanoyl-[acyl-carrier protein] + Acyl carrier protein + CO2 in the cytosol. 3-oxoacyl-[acyl-carrier-protein] synthase (n-C12:0) (EC 2.3.1.86), encoded by WP_043338031.1 or WP_043341275.1 or WP_043341469.1.
- 3-Oxododecanoyl-[acyl-carrier protein] + H+ + Nicotinamide adenine dinucleotide phosphate - reduced ⇌ (R)-3-Hydroxydodecanoyl-[acyl-carrier protein] + Nicotinamide adenine dinucleotide phosphate in the cytosol. 3-oxoacyl-[acyl-carrier-protein] reductase (n-C12:0) (EC 2.3.1.86), encoded by WP_043338038.1 or WP_043338079.1 or WP_043338586.1 or WP_043338862.1 or WP_043339396.1 or WP_043339463.1 or WP_043339832.1.
- (R)-3-Hydroxydodecanoyl-[acyl-carrier protein] → H2O + Trans-Dodec-2-enoyl-[acyl-carrier protein] in the cytosol. 3-hydroxyacyl-[acyl-carrier-protein] dehydratase (n-C12:0) (EC 4.2.1.59), encoded by WP_043334825.1 or WP_043338130.1.
- H+ + Nicotinamide adenine dinucleotide - reduced + Trans-Dodec-2-enoyl-[acyl-carrier protein] → Dodecanoyl-ACP (n-C12:0ACP) + Nicotinamide adenine dinucleotide in the cytosol. Enoyl-[acyl-carrier-protein] reductase (NADH) (n-C12:0) (EC 2.3.1.-), encoded by WP_043337916.1 or WP_043341115.1.
- Dodecanoyl-ACP (n-C12:0ACP) + H+ + Malonyl-[acyl-carrier protein] → 3-Oxotetradecanoyl-[acyl-carrier protein] + Acyl carrier protein + CO2 in the cytosol. 3-oxoacyl-[acyl-carrier-protein] synthase (n-C14:0) (EC 2.3.1.86), encoded by WP_043338031.1 or WP_043341275.1 or WP_043341469.1.
- 3-Oxotetradecanoyl-[acyl-carrier protein] + H+ + Nicotinamide adenine dinucleotide phosphate - reduced ⇌ (R)-3-Hydroxytetradecanoyl-[acyl-carrier protein] + Nicotinamide adenine dinucleotide phosphate in the cytosol. 3-oxoacyl-[acyl-carrier-protein] reductase (n-C14:0) (EC 2.3.1.86), encoded by WP_043338038.1 or WP_043338079.1 or WP_043338586.1 or WP_043338862.1 or WP_043339396.1 or WP_043339463.1 or WP_043339832.1.
- (R)-3-Hydroxytetradecanoyl-[acyl-carrier protein] → H2O + Trans-Tetradec-2-enoyl-[acyl-carrier protein] in the cytosol. 3-hydroxyacyl-[acyl-carrier-protein] dehydratase (n-C14:0) (EC 4.2.1.59), encoded by WP_043334825.1 or WP_043338130.1.
- H+ + Nicotinamide adenine dinucleotide - reduced + Trans-Tetradec-2-enoyl-[acyl-carrier protein] → Myristoyl-ACP (n-C14:0ACP) + Nicotinamide adenine dinucleotide in the cytosol. Enoyl-[acyl-carrier-protein] reductase (NADH) (n-C14:0) (EC 2.3.1.-), encoded by WP_043337916.1 or WP_043341115.1.
- H+ + Malonyl-[acyl-carrier protein] + Myristoyl-ACP (n-C14:0ACP) → 3-Oxohexadecanoyl-[acyl-carrier protein] + Acyl carrier protein + CO2 in the cytosol. 3-oxoacyl-[acyl-carrier-protein] synthase (n-C16:0) (EC 2.3.1.86), encoded by WP_043338031.1 or WP_043341275.1 or WP_043341469.1.
- 3-Oxohexadecanoyl-[acyl-carrier protein] + H+ + Nicotinamide adenine dinucleotide phosphate - reduced ⇌ R-3-hydroxypalmitoyl-[acyl-carrier protein] + Nicotinamide adenine dinucleotide phosphate in the cytosol. 3-oxoacyl-[acyl-carrier-protein] reductase (n-C16:0) (EC 2.3.1.86), encoded by WP_043338038.1 or WP_043338079.1 or WP_043338586.1 or WP_043338862.1 or WP_043339396.1 or WP_043339463.1 or WP_043339832.1.
- R-3-hydroxypalmitoyl-[acyl-carrier protein] → H2O + Trans-Hexadec-2-enoyl-[acyl-carrier protein] in the cytosol. 3-hydroxyacyl-[acyl-carrier-protein] dehydratase (n-C16:0) (EC 4.2.1.59), encoded by WP_043334825.1 or WP_043338130.1.
- H+ + Nicotinamide adenine dinucleotide - reduced + Trans-Hexadec-2-enoyl-[acyl-carrier protein] → Nicotinamide adenine dinucleotide + Palmitoyl-ACP (n-C16:0ACP) in the cytosol. Enoyl-[acyl-carrier-protein] reductase (NADH) (n-C16:0) (EC 1.3.1.9), encoded by WP_043337916.1 or WP_043341115.1.
- H+ + Malonyl-[acyl-carrier protein] + Palmitoyl-ACP (n-C16:0ACP) → 3-Oxooctadecanoyl-[acyl-carrier protein] + Acyl carrier protein + CO2 in the cytosol. 3-oxoacyl-[acyl-carrier-protein] synthase (n-C18:0) (EC 2.3.1.41), encoded by WP_043338031.1 or WP_043341275.1 or WP_043341469.1.
- 3-Oxooctadecanoyl-[acyl-carrier protein] + H+ + Nicotinamide adenine dinucleotide phosphate - reduced ⇌ (R)-3-Hydroxyoctadecanoyl-[acyl-carrier protein] + Nicotinamide adenine dinucleotide phosphate in the cytosol. 3-oxoacyl-[acyl-carrier-protein] reductase (n-C18:0) (EC 1.1.1.100), encoded by WP_043338038.1 or WP_043338079.1 or WP_043338586.1 or WP_043338862.1 or WP_043339396.1 or WP_043339463.1 or WP_043339832.1.
- (R)-3-Hydroxyoctadecanoyl-[acyl-carrier protein] → H2O + Trans-octadec-2-enoyl-[acyl-carrier protein] in the cytosol. 3-hydroxyacyl-[acyl-carrier-protein] dehydratase (n-C18:0) (EC 4.2.1.61), encoded by WP_043334825.1 or WP_043338130.1.
- H+ + Nicotinamide adenine dinucleotide - reduced + Trans-octadec-2-enoyl-[acyl-carrier protein] → Nicotinamide adenine dinucleotide + Octadecanoyl-ACP (n-C18:0ACP) in the cytosol. Enoyl-[acyl-carrier-protein] reductase (NADH) (n-C18:0) (EC 1.3.1.9), encoded by WP_043337916.1 or WP_043341115.1.
- H+ + Nicotinamide adenine dinucleotide phosphate - reduced + Trans-octadec-2-enoyl-[acyl-carrier protein] → Nicotinamide adenine dinucleotide phosphate + Octadecanoyl-ACP (n-C18:0ACP) in the cytosol. Enoyl-[acyl-carrier-protein] reductase (NADPH) (n-C18:0) (EC 1.3.1.10), encoded by WP_043337916.1.
- Acyl carrier protein + ATP + Tetradecanoate (n-C14:0) → AMP + Myristoyl-ACP (n-C14:0ACP) + Diphosphate in the cytosol. Acyl-[acyl-carrier-protein] synthetase (n-C14:0) (EC 6.2.1.20), encoded by WP_043340126.1 or WP_043340269.1.
- Acyl carrier protein + ATP + Tetradecenoate (n-C14:1) → AMP + Diphosphate + Cis-tetradec-7-enoyl-[acyl-carrier protein] (n-C14:1) in the cytosol. Acyl-[acyl-carrier-protein] synthetase  (n-C14:1) (EC 6.2.1.20), encoded by WP_043340126.1 or WP_043340269.1.
- H+ + Malonyl-[acyl-carrier protein] + Cis-tetradec-7-enoyl-[acyl-carrier protein] (n-C14:1) → 3-oxo-cis-palm-9-eoyl-[acyl-carrier protein] + Acyl carrier protein + CO2 in the cytosol. 3-oxoacyl-[acyl-carrier-protein] synthase (n-C16:1) (EC 2.3.1.41), encoded by WP_043338031.1 or WP_043341275.1 or WP_043341469.1.
- 3-oxo-cis-palm-9-eoyl-[acyl-carrier protein] + H+ + Nicotinamide adenine dinucleotide phosphate - reduced → (R)-3-hydroxy-cis-palm-9-eoyl-[acyl-carrier protein] + Nicotinamide adenine dinucleotide phosphate in the cytosol. 3-oxoacyl-[acyl-carrier-protein] reductase (n-C16:1) (EC 1.1.1.100), encoded by WP_043338038.1 or WP_043338079.1 or WP_043338586.1 or WP_043338862.1 or WP_043339396.1 or WP_043339463.1 or WP_043339832.1.
- (R)-3-hydroxy-cis-palm-9-eoyl-[acyl-carrier protein] → H2O + Trans-3-cis-9-palmitoleoyl-[acyl-carrier protein] in the cytosol. 3-hydroxyacyl-[acyl-carrier-protein] dehydratase (n-C16:1) (EC 4.2.1.61), encoded by WP_043334825.1 or WP_043338130.1.
- H+ + Nicotinamide adenine dinucleotide - reduced + Trans-3-cis-9-palmitoleoyl-[acyl-carrier protein] → Cis-hexadec-9-enoyl-[acyl-carrier protein] (n-C16:1) + Nicotinamide adenine dinucleotide in the cytosol. Enoyl-[acyl-carrier-protein] reductase (NADH) (n-C16:1) (EC 1.3.1.9), encoded by WP_043337916.1 or WP_043341115.1.
- H+ + Cis-hexadec-9-enoyl-[acyl-carrier protein] (n-C16:1) + Malonyl-[acyl-carrier protein] → 3-oxo-cis-vacc-11-enoyl-[acyl-carrier protein] + Acyl carrier protein + CO2 in the cytosol. 3-oxoacyl-[acyl-carrier-protein] synthase (n-C18:1) (EC 2.3.1.179), encoded by WP_043338031.1 or WP_043341275.1 or WP_043341469.1.
- 3-oxo-cis-vacc-11-enoyl-[acyl-carrier protein] + H+ + Nicotinamide adenine dinucleotide phosphate - reduced → (R)-3-hydroxy-cis-vacc-11-enoyl-[acyl-carrier protein] + Nicotinamide adenine dinucleotide phosphate in the cytosol. 3-oxoacyl-[acyl-carrier-protein] reductase (n-C18:1) (EC 1.1.1.100), encoded by WP_043338038.1 or WP_043338079.1 or WP_043338586.1 or WP_043338862.1 or WP_043339396.1 or WP_043339463.1 or WP_043339832.1.
- (R)-3-hydroxy-cis-vacc-11-enoyl-[acyl-carrier protein] → H2O + Trans-3-cis-11-vacceoyl-[acyl-carrier protein] in the cytosol. 3-hydroxyacyl-[acyl-carrier-protein] dehydratase (n-C18:1) (EC 4.2.1.61), encoded by WP_043334825.1 or WP_043338130.1.
- H+ + Nicotinamide adenine dinucleotide - reduced + Trans-3-cis-11-vacceoyl-[acyl-carrier protein] → Nicotinamide adenine dinucleotide + Cis-octadec-11-enoyl-[acyl-carrier protein] (n-C18:1) in the cytosol. Enoyl-[acyl-carrier-protein] reductase (NADH) (n-C18:1) (EC 1.3.1.9), encoded by WP_043337916.1 or WP_043341115.1.
- H+ + Nicotinamide adenine dinucleotide phosphate - reduced + Trans-3-cis-11-vacceoyl-[acyl-carrier protein] → Nicotinamide adenine dinucleotide phosphate + Cis-octadec-11-enoyl-[acyl-carrier protein] (n-C18:1) in the cytosol. Enoyl-[acyl-carrier-protein] reductase (NADPH) (n-C18:1) (EC 1.3.1.10), encoded by WP_043337916.1.
- Acyl carrier protein + ATP + Hexadecanoate (n-C16:0) → AMP + Palmitoyl-ACP (n-C16:0ACP) + Diphosphate in the cytosol. Acyl-[acyl-carrier-protein] synthetase  (n-C16:0) (EC 6.2.1.20), encoded by WP_043340126.1 or WP_043340269.1.
- Acyl carrier protein + ATP + Hexadecenoate (n-C16:1) → AMP + Cis-hexadec-9-enoyl-[acyl-carrier protein] (n-C16:1) + Diphosphate in the cytosol. Acyl-[acyl-carrier-protein] synthetase  (n-C16:1), encoded by WP_043340126.1 or WP_043340269.1.
- Acyl carrier protein + ATP + Octadecenoate (n-C18:1) → AMP + Cis-octadec-11-enoyl-[acyl-carrier protein] (n-C18:1) + Diphosphate in the cytosol. Acyl-[acyl-carrier-protein] synthetase  (n-C18:1), encoded by WP_043340126.1 or WP_043340269.1.
- Acyl carrier protein + ATP + Octadecanoate (n-C18:0) → AMP + Octadecanoyl-ACP (n-C18:0ACP) + Diphosphate in the cytosol. Acyl-[acyl-carrier-protein] synthetase  (n-C18:0) (EC 6.2.1.20), encoded by WP_043340126.1 or WP_043340269.1.
- Acyl carrier protein + ATP + Dodecanoate (n-C12:0) → AMP + Dodecanoyl-ACP (n-C12:0ACP) + Diphosphate in the cytosol. Acyl-[acyl-carrier-protein] synthetase  (n-C12:0) (EC 6.2.1.), encoded by WP_043340126.1 or WP_043340269.1.
- Acyl carrier protein + ATP + Octanoate (n-C8:0) → AMP + Octanoyl-ACP (n-C8:0ACP) + Diphosphate in the cytosol. Acyl-[acyl-carrier-protein] synthetase  (n-C8:0) (EC 6.2.1.), encoded by WP_043340126.1 or WP_043340269.1.
- H+ + Nicotinamide adenine dinucleotide phosphate - reduced + Trans-3-cis-9-palmitoleoyl-[acyl-carrier protein] → Cis-hexadec-9-enoyl-[acyl-carrier protein] (n-C16:1) + Nicotinamide adenine dinucleotide phosphate in the cytosol. Enoyl-[acyl-carrier-protein] reductase (NADPH) (n-C16:1) (EC 1.3.1.10), encoded by WP_043337916.1.
- H+ + Nicotinamide adenine dinucleotide phosphate - reduced + Trans-Hexadec-2-enoyl-[acyl-carrier protein] → Nicotinamide adenine dinucleotide phosphate + Palmitoyl-ACP (n-C16:0ACP) in the cytosol. Enoyl-[acyl-carrier-protein] reductase (NADPH) (n-C16:0) (EC 1.3.1.10), encoded by WP_043337916.1.
- H+ + Nicotinamide adenine dinucleotide phosphate - reduced + Trans-Tetradec-2-enoyl-[acyl-carrier protein] → Myristoyl-ACP (n-C14:0ACP) + Nicotinamide adenine dinucleotide phosphate in the cytosol. Enoyl-[acyl-carrier-protein] reductase (NADPH) (n-C14:0) (EC 2.3.1.86), encoded by WP_043337916.1.
- H+ + Nicotinamide adenine dinucleotide phosphate - reduced + Trans-Dodec-2-enoyl-[acyl-carrier protein] → Dodecanoyl-ACP (n-C12:0ACP) + Nicotinamide adenine dinucleotide phosphate in the cytosol. Enoyl-[acyl-carrier-protein] reductase (NADPH) (n-C12:0) (EC 2.3.1.86), encoded by WP_043337916.1.
- H+ + Nicotinamide adenine dinucleotide phosphate - reduced + Trans-Dec-2-enoyl-[acyl-carrier protein] → Decanoyl-ACP (n-C10:0ACP) + Nicotinamide adenine dinucleotide phosphate in the cytosol. Enoyl-[acyl-carrier-protein] reductase (NADPH) (n-C10:0) (EC 2.3.1.86), encoded by WP_043337916.1.
- Trans-Dec-2-enoyl-[acyl-carrier protein] ⇌ Cis-dec-3-enoyl-[acyl-carrier protein] (n-C10:1) in the cytosol. Trans-2-decenoyl-ACP isomerase, encoded by WP_043334825.1.
- Cis-dec-3-enoyl-[acyl-carrier protein] (n-C10:1) + H+ + Malonyl-[acyl-carrier protein] → 3-oxo-cis-dodec-5-enoyl-[acyl-carrier protein] + Acyl carrier protein + CO2 in the cytosol. 3-oxoacyl-[acyl-carrier-protein] synthase (n-C12:1) (EC 2.3.1.41), encoded by WP_043338031.1 or WP_043341275.1 or WP_043341469.1.
- 3-oxo-cis-dodec-5-enoyl-[acyl-carrier protein] + H+ + Nicotinamide adenine dinucleotide phosphate - reduced → (R)-3-hydroxy-cis-dodec-5-enoyl-[acyl-carrier protein] + Nicotinamide adenine dinucleotide phosphate in the cytosol. 3-oxoacyl-[acyl-carrier-protein] reductase (n-C12:1) (EC 1.1.1.100), encoded by WP_043338038.1 or WP_043338079.1 or WP_043338586.1 or WP_043338862.1 or WP_043339396.1 or WP_043339463.1 or WP_043339832.1.
- (R)-3-hydroxy-cis-dodec-5-enoyl-[acyl-carrier protein] → H2O + Trans-3-cis-5-dodecenoyl-[acyl-carrier protein] in the cytosol. 3-hydroxyacyl-[acyl-carrier-protein] dehydratase (n-C12:1) (EC 4.2.1.61), encoded by WP_043334825.1 or WP_043338130.1.
- H+ + Nicotinamide adenine dinucleotide - reduced + Trans-3-cis-5-dodecenoyl-[acyl-carrier protein] → Cis-dodec-5-enoyl-[acyl-carrier protein] (n-C12:1) + Nicotinamide adenine dinucleotide in the cytosol. Enoyl-[acyl-carrier-protein] reductase (NADH) (n-C12:1) (EC 1.3.1.9), encoded by WP_043337916.1 or WP_043341115.1.
- Cis-dodec-5-enoyl-[acyl-carrier protein] (n-C12:1) + H+ + Malonyl-[acyl-carrier protein] → 3-oxo-cis-myristol-7-eoyl-[acyl-carrier protein] + Acyl carrier protein + CO2 in the cytosol. 3-oxoacyl-[acyl-carrier-protein] synthase (n-C14:1) (EC 2.3.1.41), encoded by WP_043338031.1 or WP_043341275.1 or WP_043341469.1.
- 3-oxo-cis-myristol-7-eoyl-[acyl-carrier protein] + H+ + Nicotinamide adenine dinucleotide phosphate - reduced → (R)-3-hydroxy-cis-myristol-7-eoyl-[acyl-carrier protein] + Nicotinamide adenine dinucleotide phosphate in the cytosol. 3-oxoacyl-[acyl-carrier-protein] reductase (n-C14:1) (EC 1.1.1.100), encoded by WP_043338038.1 or WP_043338079.1 or WP_043338586.1 or WP_043338862.1 or WP_043339396.1 or WP_043339463.1 or WP_043339832.1.
- (R)-3-hydroxy-cis-myristol-7-eoyl-[acyl-carrier protein] → H2O + Trans-3-cis-7-myristoleoyl-[acyl-carrier protein] in the cytosol. 3-hydroxyacyl-[acyl-carrier-protein] dehydratase (n-C14:1) (EC 4.2.1.61), encoded by WP_043334825.1 or WP_043338130.1.
- H+ + Nicotinamide adenine dinucleotide - reduced + Trans-3-cis-7-myristoleoyl-[acyl-carrier protein] → Nicotinamide adenine dinucleotide + Cis-tetradec-7-enoyl-[acyl-carrier protein] (n-C14:1) in the cytosol. Enoyl-[acyl-carrier-protein] reductase (NADH) (n-C14:1) (EC 1.3.1.9), encoded by WP_043337916.1 or WP_043341115.1.
- H+ + Nicotinamide adenine dinucleotide phosphate - reduced + Trans-3-cis-7-myristoleoyl-[acyl-carrier protein] → Nicotinamide adenine dinucleotide phosphate + Cis-tetradec-7-enoyl-[acyl-carrier protein] (n-C14:1) in the cytosol. Enoyl-[acyl-carrier-protein] reductase (NADPH) (n-C14:1) (EC 1.3.1.10), encoded by WP_043337916.1.
- H+ + Nicotinamide adenine dinucleotide phosphate - reduced + Trans-3-cis-5-dodecenoyl-[acyl-carrier protein] → Cis-dodec-5-enoyl-[acyl-carrier protein] (n-C12:1) + Nicotinamide adenine dinucleotide phosphate in the cytosol. Enoyl-[acyl-carrier-protein] reductase (NADPH) (n-C12:1) (EC 1.3.1.10), encoded by WP_043337916.1.
- H+ + Nicotinamide adenine dinucleotide phosphate - reduced + Trans-Oct-2-enoyl-[acyl-carrier protein] → Nicotinamide adenine dinucleotide phosphate + Octanoyl-ACP (n-C8:0ACP) in the cytosol. Enoyl-[acyl-carrier-protein] reductase (NADPH) (n-C8:0) (EC 2.3.1.86), encoded by WP_043337916.1.
- H+ + Nicotinamide adenine dinucleotide phosphate - reduced + Trans-Hex-2-enoyl-[acyl-carrier protein] → Hexanoyl-ACP (n-C6:0ACP) + Nicotinamide adenine dinucleotide phosphate in the cytosol. Enoyl-[acyl-carrier-protein] reductase (NADPH) (n-C6:0) (EC 2.3.1.86), encoded by WP_043337916.1.
- But-2-enoyl-[acyl-carrier protein] + H+ + Nicotinamide adenine dinucleotide phosphate - reduced → Butyryl-ACP (n-C4:0ACP) + Nicotinamide adenine dinucleotide phosphate in the cytosol. Enoyl-[acyl-carrier-protein] reductase (NADPH) (n-C4:0) (EC 2.3.1.86), encoded by WP_043337916.1.
- 2 D-Alanine + ATP ⇌ ADP + D-Alanyl-D-alanine + H+ + Phosphate in the cytosol. D-alanine-D-alanine ligase (reversible) (EC 6.3.2.4), encoded by WP_043334601.1.
- D-Alanyl-D-alanine + ATP + UDP-N-acetylmuramoyl-L-alanyl-D-gamma-glutamyl-meso-2,6-diaminopimelate → ADP + H+ + Phosphate + UDP-N-acetylmuramoyl-L-alanyl-D-glutamyl-meso-2,6-diaminopimeloyl-D-alanyl-D-alanine in the cytosol. UDP-N-acetylmuramoyl-L-alanyl-D-glutamyl-meso-2,6-diaminopimeloyl-D-alanyl-D-alanine synthetase (EC 6.3.2.10), encoded by WP_043334618.1.
- Undecaprenyl phosphate + UDP-N-acetylmuramoyl-L-alanyl-D-glutamyl-meso-2,6-diaminopimeloyl-D-alanyl-D-alanine → Undecaprenyl-diphospho-N-acetylmuramoyl-L-alanyl-D-glutamyl-meso-2,6-diaminopimeloyl-D-alanyl-D-alanine + UMP in the cytosol. Phospho-N-acetylmuramoyl-pentapeptide-transferase (meso-2,6-diaminopimelate) (EC 2.7.8.13), encoded by WP_043334616.1.
- UDP-N-acetyl-D-glucosamine + Undecaprenyl-diphospho-N-acetylmuramoyl-L-alanyl-D-glutamyl-meso-2,6-diaminopimeloyl-D-alanyl-D-alanine → H+ + Undecaprenyl-diphospho-N-acetylmuramoyl-(N-acetylglucosamine)-L-ala-D-glu-meso-2,6-diaminopimeloyl-D-ala-D-ala + UDP in the cytosol. UDP-N-acetylglucosamine-N-acetylmuramyl-(pentapeptide)pyrophosphoryl-undecaprenol N-acetylglucosamine transferase (EC 2.4.1.227), encoded by WP_043334607.1.
- Ethanolamine → Acetaldehyde + Ammonium in the cytosol. Ethanolamine ammonia-lyase (EC 4.3.1.7), encoded by WP_043338989.1 and WP_043338990.1.
- ATP [cytosol] + Coenzyme A [cytosol] + Decanoate (n-C10:0) [periplasm] + H+ [periplasm] → AMP [cytosol] + Decanoyl-CoA (n-C10:0CoA) [cytosol] + H+ [cytosol] + Diphosphate [cytosol]. Fatty-acid-CoA ligase (decanoate transport via vectoral Co-A coupling), encoded by WP_043335559.1 or WP_043339678.1 or WP_043340870.1 or WP_043343463.1.
- ATP [cytosol] + Coenzyme A [cytosol] + Dodecanoate (n-C12:0) [periplasm] + H+ [periplasm] → AMP [cytosol] + Dodecanoyl-CoA (n-C12:0CoA) [cytosol] + H+ [cytosol] + Diphosphate [cytosol]. Fatty-acid-CoA ligase (dodecanoate transport via vectoral Co-A coupling), encoded by WP_043335559.1 or WP_043339678.1 or WP_043340870.1 or WP_043343463.1.
- ATP [cytosol] + Coenzyme A [cytosol] + H+ [periplasm] + Tetradecanoate (n-C14:0) [periplasm] → AMP [cytosol] + H+ [cytosol] + Diphosphate [cytosol] + Tetradecanoyl-CoA (n-C14:0CoA) [cytosol]. Fatty-acid-CoA ligase (tetradecanoate transport via vectoral Co-A coupling), encoded by WP_043335559.1 or WP_043339678.1 or WP_043340870.1 or WP_043343463.1.
- H2O + Tetradecanoyl-CoA (n-C14:0CoA) → Coenzyme A + H+ + Tetradecanoate (n-C14:0) in the cytosol. Fatty-acid-CoA thioesterase (tetradecanoate) (EC 3.1.2.2), encoded by WP_084112523.1.
- ATP [cytosol] + Coenzyme A [cytosol] + H+ [periplasm] + Tetradecenoate (n-C14:1) [periplasm] → AMP [cytosol] + H+ [cytosol] + Diphosphate [cytosol] + Tetradecenoyl-CoA (n-C14:1CoA) [cytosol]. Fatty-acid-CoA ligase (tetradecenoate transport via vectoral Co-A coupling), encoded by WP_043335559.1 or WP_043340870.1 or WP_043343463.1.
- ATP [cytosol] + Coenzyme A [cytosol] + H+ [periplasm] + Hexadecanoate (n-C16:0) [periplasm] → AMP [cytosol] + H+ [cytosol] + Palmitoyl-CoA (n-C16:0CoA) [cytosol] + Diphosphate [cytosol]. Fatty-acid-CoA ligase (hexadecanoate transport via vectoral Co-A coupling), encoded by WP_043335559.1 or WP_043339678.1 or WP_043340870.1 or WP_043343463.1.
- H2O + Palmitoyl-CoA (n-C16:0CoA) → Coenzyme A + H+ + Hexadecanoate (n-C16:0) in the cytosol. Fatty-acid-CoA thioesterase (hexadecanoate) (EC 3.1.2.22), encoded by WP_084112523.1.
- ATP [cytosol] + Coenzyme A [cytosol] + H+ [periplasm] + Hexadecenoate (n-C16:1) [periplasm] → AMP [cytosol] + H+ [cytosol] + Hexadecenoyl-CoA (n-C16:1CoA) [cytosol] + Diphosphate [cytosol]. Fatty-acid-CoA ligase (hexadecenoate transport via vectoral Co-A coupling), encoded by WP_043335559.1 or WP_043340870.1 or WP_043343463.1.
- H2O + Hexadecenoyl-CoA (n-C16:1CoA) → Coenzyme A + H+ + Hexadecenoate (n-C16:1) in the cytosol. Fatty-acid-CoA thioesterase (hexadecenoate), encoded by WP_084112523.1.
- ATP [cytosol] + Coenzyme A [cytosol] + H+ [periplasm] + Octadecanoate (n-C18:0) [periplasm] → AMP [cytosol] + H+ [cytosol] + Diphosphate [cytosol] + Stearoyl-CoA (n-C18:0CoA) [cytosol]. Fatty-acid-CoA ligase (octadecanoate transport via vectoral Co-A coupling), encoded by WP_043335559.1 or WP_043340870.1 or WP_043343463.1.
- ATP [cytosol] + Coenzyme A [cytosol] + H+ [periplasm] + Octadecenoate (n-C18:1) [periplasm] → AMP [cytosol] + H+ [cytosol] + Octadecenoyl-CoA (n-C18:1CoA) [cytosol] + Diphosphate [cytosol]. Fatty-acid-CoA ligase (octadecenoate transport via vectoral Co-A coupling), encoded by WP_043335559.1 or WP_043340870.1 or WP_043343463.1.
- ATP [cytosol] + Coenzyme A [cytosol] + H+ [periplasm] + Hexanoate (n-C6:0) [periplasm] → AMP [cytosol] + H+ [cytosol] + Hexanoyl-CoA (n-C6:0CoA) [cytosol] + Diphosphate [cytosol]. Fatty-acid-CoA ligase (hexanoate transport via vectoral Co-A coupling), encoded by WP_043335559.1 or WP_043339678.1 or WP_043340870.1 or WP_043343463.1.
- ATP [cytosol] + Coenzyme A [cytosol] + H+ [periplasm] + Octanoate (n-C8:0) [periplasm] → AMP [cytosol] + H+ [cytosol] + Octanoyl-CoA (n-C8:0CoA) [cytosol] + Diphosphate [cytosol]. Fatty-acid-CoA ligase (octanoate transport via vectoral Co-A coupling), encoded by WP_043335559.1 or WP_043339678.1 or WP_043340870.1 or WP_043343463.1.
- H2O + Octanoyl-CoA (n-C8:0CoA) → Coenzyme A + H+ + Octanoate (n-C8:0) in the cytosol. Fatty-acid-CoA thioesterase (octanoate), no gene assigned.
- Acetyl-CoA + D-Glucosamine 1-phosphate → N-Acetyl-D-glucosamine 1-phosphate + Coenzyme A + H+ in the cytosol. Glucosamine-1-phosphate N-acetyltransferase (EC 2.3.1.157), encoded by WP_043339563.1 or WP_043344438.1 or WP_084112433.1.
- N-Acetyl-D-glucosamine 1-phosphate + H+ + UTP → Diphosphate + UDP-N-acetyl-D-glucosamine in the cytosol. UDP-N-acetylglucosamine diphosphorylase (EC 2.7.7.23), encoded by WP_043339563.1 or WP_043344438.1 or WP_084112433.1.
- Phosphoenolpyruvate + UDP-N-acetyl-D-glucosamine → Phosphate + UDP-N-acetyl-3-O-(1-carboxyvinyl)-D-glucosamine in the cytosol. UDP-N-acetylglucosamine 1-carboxyvinyltransferase (EC 2.5.1.7), encoded by WP_043336849.1.
- H+ + Nicotinamide adenine dinucleotide phosphate - reduced + UDP-N-acetyl-3-O-(1-carboxyvinyl)-D-glucosamine → Nicotinamide adenine dinucleotide phosphate + UDP-N-acetylmuramate in the cytosol. UDP-N-acetylenolpyruvoylglucosamine reductase (EC 1.3.1.98), encoded by WP_043334602.1.
- L-Alanine + ATP + UDP-N-acetylmuramate → ADP + H+ + Phosphate + UDP-N-acetylmuramoyl-L-alanine in the cytosol. UDP-N-acetylmuramoyl-L-alanine synthetase (EC 6.3.2.8), encoded by WP_043334604.1.
- ATP + D-Glutamate + UDP-N-acetylmuramoyl-L-alanine → ADP + H+ + Phosphate + UDP-N-acetylmuramoyl-L-alanyl-D-glutamate in the cytosol. UDP-N-acetylmuramoyl-L-alanyl-D-glutamate synthetase (EC 6.3.2.9), encoded by WP_043334612.1.
- Meso-2,6-Diaminoheptanedioate + ATP + UDP-N-acetylmuramoyl-L-alanyl-D-glutamate → ADP + H+ + Phosphate + UDP-N-acetylmuramoyl-L-alanyl-D-gamma-glutamyl-meso-2,6-diaminopimelate in the cytosol. UDP-N-acetylmuramoyl-L-alanyl-D-glutamyl-meso-2,6-diaminopimelate synthetase (EC 6.3.2.13), encoded by WP_043334619.1.
- CTP + D-Glucose 1-phosphate + H+ ⇌ Diphosphate + CDP-glucose in the cytosol. Alpha-D-glucose cytidylyltransferase (EC 2.7.7.33), encoded by WP_043342255.1.
- CDP-glucose → H2O + CDP-4-dehydro-6-deoxy-D-glucose in the cytosol. CDP glucose 4 6 dehydratase (EC 4.2.1.45), no gene assigned.
- H+ + Nicotinamide adenine dinucleotide - reduced + CDP-4-dehydro-6-deoxy-D-glucose → H2O + Nicotinamide adenine dinucleotide + CDP-4-dehydro-3-6-dideoxy-D-glucose in the cytosol. CDP 4 dehydro 6 deoxyglucose reductase, no gene assigned.
- H+ + Nicotinamide adenine dinucleotide - reduced + CDP-4-dehydro-3-6-dideoxy-D-glucose → Nicotinamide adenine dinucleotide + CDP-abequose in the cytosol. CDP abequose synthase, no gene assigned.
- CDP-abequose + Undecaprenyl diphosphate galactose-rhamnose-mannose → CDP + H+ + Undecaprenyl diphosphate galactose-rhamnose-mannose-abequose in the cytosol. Abequosyl transferase, no gene assigned.
- Acetyl-CoA + Undecaprenyl diphosphate galactose-rhamnose-mannose-abequose → Coenzyme A + Undecaprenyl diphosphate galactose-rhamnose-mannose-abequose-acetyl in the cytosol. O-antigen Acetyl-Transferase, no gene assigned.
- DTTP + D-Glucose 1-phosphate + H+ → DTDPglucose + Diphosphate in the cytosol. Glucose-1-phosphate thymidylyltransferase (EC 2.7.7.24), encoded by WP_043339563.1 or WP_043342255.1 or WP_043344497.1.
- DTDPglucose → DTDP-4-dehydro-6-deoxy-D-glucose + H2O in the cytosol. DTDPglucose 4,6-dehydratase (EC 4.2.1.46), encoded by WP_043340067.1 or WP_043342256.1 or WP_043342951.1 or WP_043344494.1.
- DTDP-4-dehydro-6-deoxy-D-glucose → DTDP-4-dehydro-6-deoxy-L-mannose in the cytosol. DTDP-4-dehydrorhamnose 3,5-epimerase (EC 5.1.3.13), encoded by WP_043344492.1 or WP_084113187.1.
- DTDP-4-dehydro-6-deoxy-L-mannose + H+ + Nicotinamide adenine dinucleotide phosphate - reduced → DTDP-L-rhamnose + Nicotinamide adenine dinucleotide phosphate in the cytosol. DTDP-4-dehydrorhamnose reductase (EC 1.1.1.133), encoded by WP_043344495.1.
- DTDP-L-rhamnose + Undecaprenyl diphosphate galactose → DTDP + H+ + Undecaprenyl diphosphate galactose-rhamnose in the cytosol. Rhamnosyl transferase, no gene assigned.
- GDP-D-mannose + Undecaprenyl diphosphate galactose-rhamnose → GDP + H+ + Undecaprenyl diphosphate galactose-rhamnose-mannose in the cytosol. Mannosyl transferase, no gene assigned.
- D-Glucose 1-phosphate + H+ + UTP → Diphosphate + UDPglucose in the cytosol. UTP-glucose-1-phosphate uridylyltransferase (irreversible) (EC 2.7.7.9), encoded by WP_084112606.1.
- H2O + 2 Nicotinamide adenine dinucleotide + UDPglucose → 3 H+ + 2 Nicotinamide adenine dinucleotide - reduced + UDP-D-glucuronate in the cytosol. UDPglucose 6-dehydrogenase (EC 1.1.1.22), encoded by WP_043344184.1 or WP_084112624.1.
- D-Fructose 6-phosphate + L-Glutamine → D-Glucosamine 6-phosphate + L-Glutamate in the cytosol. Glutamine-fructose-6-phosphate transaminase (EC 2.6.1.16), encoded by WP_043338157.1.
- D-Glucosamine 1-phosphate ⇌ D-Glucosamine 6-phosphate in the cytosol. Phosphoglucosamine mutase (EC 5.4.2.10), no gene assigned.
- GDP + H+ + D-Mannose 1-phosphate → GDP-D-mannose + Phosphate in the cytosol. Mannose-1-phosphate guanylyltransferase (GDP) (EC 2.7.7.22), encoded by WP_043336594.1.
- H2O + Two disacharide linked murein units, pentapeptide crosslinked tetrapeptide (A2pm->D-ala) (middle of chain) → D-Alanine + Two disacharide linked murein units, tetrapeptide corsslinked tetrapeptide (A2pm->D-ala) (middle of chain) in the extracellular space. Murein D,D-carboxypeptidase (murein5px4p) (periplasm) (EC 3.4.16.4), encoded by WP_052388957.1.
- H2O + Three disacharide linked murein units (pentapeptide crosslinked tetrapeptide (A2pm->D-ala) tetrapeptide corsslinked tetrapeptide (A2pm->D-ala)) (middle of chain) → D-Alanine + Three disacharide linked murein units (tetrapeptide crosslinked tetrapeptide (A2pm->D-ala) & tetrapeptide corsslinked tetrapeptide (A2pm->D-ala)) (middle of chain) in the extracellular space. Murein D,D-carboxypeptidase (murein5px4px4p) (periplasm) (EC 3.4.16.4), encoded by WP_052388957.1.
- H2O + Two linked disacharide pentapeptide murein units (uncrosslinked, middle of chain) → D-Alanine + Two linked disacharide pentapeptide and tetrapeptide murein units (uncrosslinked, middle of chain) in the extracellular space. Murein D,D-carboxypeptidase (murein5p5p) (periplasm) (EC 3.4.16.4), encoded by WP_052388957.1.
- H2O + Two linked disacharide pentapeptide and tetrapeptide murein units (uncrosslinked, middle of chain) → D-Alanine + Two linked disacharide tetrapeptide murein units (uncrosslinked, middle of chain) in the extracellular space. Murein D,D-carboxypeptidase (murein5p4p) (periplasm) (EC 3.4.16.4), encoded by WP_052388957.1.
- H2O + Two linked disacharide pentapeptide and tripeptide murein units (uncrosslinked, middle of chain) → D-Alanine + Two linked disacharide tetrapeptide and tripeptide murein units (uncrosslinked, middle of chain) in the extracellular space. Murein D,D-carboxypeptidase (murein5p3p) (periplasm) (EC 3.4.16.4), encoded by WP_052388957.1.
- H2O + 1D-myo-Inositol 1-phosphate → Myo-Inositol + Phosphate in the cytosol. Myo-inositol 1-phosphatase (EC 3.1.3.25), encoded by WP_043339644.1 or WP_043340828.1.
- H2O + Undecaprenyl diphosphate → H+ + Phosphate + Undecaprenyl phosphate in the cytosol. Undecaprenyl-diphosphatase, encoded by WP_043341791.1.
- 2 H+ + Undecaprenyl phosphate + UDPgalactose → UMP + Undecaprenyl diphosphate galactose in the cytosol. Undecaprenol-phosphate galactosephosphotransferase, no gene assigned.
- Undecaprenyl phosphate + Uridine 5''-diphospho-{beta}-4-deoxy-4-amino-L-arabinose → Undecaprenyl phosphate-4-amino-4-deoxy-L-arabinose + UDP in the cytosol. Undecaprenyl phosphate 4-amino-4-deoxy L-arabinose synthase, encoded by WP_052389182.1.
- Undecaprenyl phosphate [extracellular space] → Undecaprenyl phosphate [cytosol]. Undecaprenyl phosphate transport (external to cytoplasm), no gene assigned.